Organism: Roseibacterium elongatum DSM 19469 DFL-43, genome GCF_000590925.1 (Alphaproteobacteria); 15 of 23 orthologous groups of one pathway present.

- AroG2, 3-deoxy-D-arabino-heptulosonate 7-phosphate (DAHP) synthase (COG3200; EC 2.5.1.54): ROSELON_RS12650 (WP_025312725.1, 456 aa)
  D-erythrose 4-phosphate + phosphoenolpyruvate + H2O = 7-phospho-2-dehydro-3-deoxy-D-arabino-heptonate + phosphate
- AroB, 3-dehydroquinate synthetase (COG0337; EC 4.2.3.4): ROSELON_RS12480 (WP_025312699.1, 369 aa)
  7-phospho-2-dehydro-3-deoxy-D-arabino-heptonate = 3-dehydroquinate + phosphate
- AroQ, 3-dehydroquinate dehydratase (COG0757; EC 4.2.1.10): ROSELON_RS13675 (WP_025312908.1, 147 aa)
  3-dehydroquinate = 3-dehydroshikimate + H2O
- AroE, Shikimate 5-dehydrogenase (COG0169; EC 1.1.1.25): ROSELON_RS04985 (WP_025311329.1, 278 aa)
  shikimate + NADP(+) = 3-dehydroshikimate + NADPH + H(+)
- AroK, Shikimate kinase (COG0703; EC 2.7.1.71): ROSELON_RS12475 (WP_025312698.1, 192 aa)
  shikimate + ATP = 3-phosphoshikimate + ADP + H(+)
- AroA, 5-enolpyruvylshikimate-3-phosphate synthase (COG0128; EC 2.5.1.19): ROSELON_RS07755 (WP_025311847.1, 448 aa)
  3-phosphoshikimate + phosphoenolpyruvate = 5-O-(1-carboxyvinyl)-3-phosphoshikimate + phosphate
- AroC, Chorismate synthase (COG0082; EC 4.2.3.5): ROSELON_RS04235 (WP_025311187.1, 366 aa)
  5-O-(1-carboxyvinyl)-3-phosphoshikimate = chorismate + phosphate
- PheA, Chorismate mutase (COG1605; EC 5.4.99.5): ROSELON_RS07830 (WP_025311861.1, 98 aa)
  chorismate = prephenate
- PheA2, Prephenate dehydratase (COG0077; EC 4.2.1.51): ROSELON_RS03055 (WP_025310977.1, 276 aa)
  prephenate + H(+) = 3-phenylpyruvate + CO2 + H2O
- TrpE, Anthranilate/para-aminobenzoate synthases component I (COG0147): ROSELON_RS14620 (WP_025313074.1, 503 aa)
- TrpD, Anthranilate phosphoribosyltransferase glycosyltransferase domain (COG0547; EC 2.4.2.18): ROSELON_RS14630 (WP_025313076.1, 338 aa)
  N-(5-phospho-beta-D-ribosyl)anthranilate + diphosphate = 5-phospho-alpha-D-ribose 1-diphosphate + anthranilate
- TrpF, Phosphoribosylanthranilate isomerase (COG0135; EC 5.3.1.24): ROSELON_RS02135 (WP_025310807.1, 218 aa)
  N-(5-phospho-beta-D-ribosyl)anthranilate = 1-(2-carboxyphenylamino)-1-deoxy-D-ribulose 5-phosphate
- TrpC, Indole-3-glycerol phosphate synthase (COG0134; EC 4.1.1.48): ROSELON_RS14635 (WP_025313077.1, 268 aa)
  1-(2-carboxyphenylamino)-1-deoxy-D-ribulose 5-phosphate + H(+) = (1S,2R)-1-C-(indol-3-yl)glycerol 3-phosphate + CO2 + H2O
- TrpA, Tryptophan synthase alpha chain (COG0159; EC 4.2.1.20): ROSELON_RS02085 (WP_025310798.1, 263 aa)
  (1S,2R)-1-C-(indol-3-yl)glycerol 3-phosphate + L-serine = D-glyceraldehyde 3-phosphate + L-tryptophan + H2O
- TrpB, Tryptophan synthase beta chain (COG0133; EC 4.2.1.20): ROSELON_RS02125 (WP_025310805.1, 409 aa)
  (1S,2R)-1-C-(indol-3-yl)glycerol 3-phosphate + L-serine = D-glyceraldehyde 3-phosphate + L-tryptophan + H2O
Not found in this genome: AroGA (COG2876), AroG1 (COG0722), AroD (COG0710), AroK2 (COG1685), AroH (COG4401), TyrA (COG0287), PabA (COG0512), TrpB2 (COG1350)

Pathway or system: Aromatic amino acid biosynthesis.
